L-arginine biosynthesis in Thiosulfatimonas sediminis

Class: Amino-acid biosynthesis. Proteins placed by automatic annotation (unreviewed entries).

Sub-pathway: N(2)-acetyl-L-ornithine from L-glutamate
Step 1 of 4: amino-acid N-acetyltransferase (EC 2.3.1.1). Genes: argA (THMIRHAS_18810, A0A6F8PWY7)
  L-glutamate + acetyl-CoA = N-acetyl-L-glutamate + CoA + H(+) [RHEA:24292]
Step 1 of 4: amino-acid N-acetyltransferase (EC 2.3.1.1); glutamate N-acetyltransferase (EC 2.3.1.35). Genes: argJ (THMIRHAS_18940, A0A6F8PWL6)
  L-glutamate + acetyl-CoA = N-acetyl-L-glutamate + CoA + H(+) [RHEA:24292]
  N(2)-acetyl-L-ornithine + L-glutamate = N-acetyl-L-glutamate + L-ornithine [RHEA:15349]
Step 2 of 4: acetylglutamate kinase (EC 2.7.2.8). Genes: argB (THMIRHAS_22650, A0A6F8PXL4)
  N-acetyl-L-glutamate + ATP = N-acetyl-L-glutamyl 5-phosphate + ADP [RHEA:14629]
Step 3 of 4: N-acetyl-gamma-glutamyl-phosphate reductase (EC 1.2.1.38). Genes: argC (THMIRHAS_21820, A0A6F8PXG2)
  N-acetyl-L-glutamate 5-semialdehyde + phosphate + NADP(+) = N-acetyl-L-glutamyl 5-phosphate + NADPH + H(+) [RHEA:21588]
Step 4 of 4: acetylornithine transaminase (EC 2.6.1.11). Genes: argD (THMIRHAS_20050, A0A6F8PWV0)
  N(2)-acetyl-L-ornithine + 2-oxoglutarate = N-acetyl-L-glutamate 5-semialdehyde + L-glutamate [RHEA:18049]

Sub-pathway: carbamoyl phosphate from bicarbonate
Step 1 of 1: carbamoyl-phosphate synthase (glutamine-hydrolyzing) (EC 6.3.5.5). Genes: carA (THMIRHAS_16110, A0A6F8PW59)
  hydrogencarbonate + L-glutamine + 2 ATP + H2O = carbamoyl phosphate + L-glutamate + 2 ADP + phosphate + 2 H(+) [RHEA:18633]
  L-glutamine + H2O = L-glutamate + NH4(+) [RHEA:15889]
Step 1 of 1: carbamoyl-phosphate synthase (glutamine-hydrolyzing) (EC 6.3.5.5); carbamoyl-phosphate synthase (ammonia) (EC 6.3.4.16). Genes: carB (THMIRHAS_16100, A0A6F8PW25)
  hydrogencarbonate + L-glutamine + 2 ATP + H2O = carbamoyl phosphate + L-glutamate + 2 ADP + phosphate + 2 H(+) [RHEA:18633]
  hydrogencarbonate + NH4(+) + 2 ATP = carbamoyl phosphate + 2 ADP + phosphate + 2 H(+) [RHEA:18029]

Sub-pathway: L-arginine from L-ornithine and carbamoyl phosphate
Step 2 of 3: argininosuccinate synthase (EC 6.3.4.5). Genes: argG (THMIRHAS_11070, A0A6F8PUP0)
  L-citrulline + L-aspartate + ATP = 2-(N(omega)-L-arginino)succinate + AMP + diphosphate + H(+) [RHEA:10932]
Step 3 of 3: argininosuccinate lyase (EC 4.3.2.1). Genes: argH (THMIRHAS_01210, A0A6F8PRV0)
  2-(N(omega)-L-arginino)succinate = fumarate + L-arginine [RHEA:24020]
